RNA processing > pre-mRNA splicing > spliceosome-associated non-snRNP MOS4-associated complex (MAC) > associated components > component MAC5
Triticum turgidum, MapMan bin assignment (PLAZA 5.0)

Identifier: 16.2.5.2.1
Parent bin: RNA processing > pre-mRNA splicing > spliceosome-associated non-snRNP MOS4-associated complex (MAC) > associated components

Genes assigned to this bin (2):
- TRITD7Av1G039310
- TRITD7Bv1G012530
